Pathway: Efferocytosis - Oceanicola sp. D3
KEGG pathway ocd04148
Organism: Oceanicola sp. D3 (Prokaryotes > Bacteria > Alphaproteobacteria > Oceanicola)
The steps and any description are KEGG's general ones. This genome's genes are matched to them by orthology.
Only part of this genome's gene assignments is listed here.
Class: Cellular Processes > Transport and catabolism

Genes
- petA (FHY55_00770): ubiquinol-cytochrome c reductase iron-sulfur subunit [K00411; EC 7.1.1.8]
- FHY55_08515: type III PLP-dependent enzyme [K01581; EC 4.1.1.17]
